MapMan bin: Protein modification > phosphorylation > protein kinase (BUD32)
Species: Arabidopsis thaliana
Database: MapMan bin assignment (PLAZA 5.0)
Identifier: 18.4.9
Parent bin: Protein modification > phosphorylation

Genes assigned to this bin (1):
- AT5G26110 (Protein kinase superfamily protein)
